EMBL GEMs Rhizobium alamii YR540: Lysine metabolism
Organism: Rhizobium alamii YR540
16 reactions and 11 genes.
The model file names no subsystems; reactions are grouped by the subsystem or pathway that their identifiers have in BiGG, VMH, KEGG or MetaCyc, so a group may be only a fragment of its pathway.

- L-Lysine + O2 → CO2 + H+ + H2O + 5-Aminopentanamide in the cytosol. Lysine oxygenase (EC 1.13.12.2), no gene assigned.
- H2O + 5-Aminopentanamide → 5-Aminopentanoate + Ammonia in the cytosol. APENTAMAH (EC 3.5.1.30), encoded by WP_037099145.1.
- 2-Oxoglutarate + 5-Aminopentanoate ⇌ L-Glutamate + 5-Oxopentanoate in the cytosol. 5-aminopentanoate:2-oxoglutarate aminotransferase (EC 2.6.1.48), encoded by WP_037098224.1.
- L-Glutamate + 2 Oxoadipate ⇌ 2-Oxoglutarate + L 2 Aminoadipate in the cytosol. 2 aminoadipate transaminase (EC 2.6.1.39), no gene assigned.
- 2-Oxoglutarate + D-Lysine ⇌ D-Glutamate + 6-Amino-2-oxohexanoate in the cytosol. D Lysine2 oxoglutarate aminotransferase, no gene assigned.
- 6-Amino-2-oxohexanoate ⇌ H2O + Delta1-Piperideine-2-carboxylate in the cytosol. PPD2CSPp spontaneous cyclization reaction, no gene assigned.
- H+ + NADPH + Delta1-Piperideine-2-carboxylate → NADP+ + L-Pipecolate in the cytosol. L PipecolateNADP 2 oxidoreductase (EC 1.5.1.21), no gene assigned.
- O2 + L-Pipecolate → H+ + Hydrogen peroxide + 2,3,4,5-Tetrahydropyridine-2-carboxylate in the cytosol. L Pipecolateoxygen 1 6 oxidoreductase (EC 1.5.3.7), encoded by WP_037101924.1.
- H+ + H2O + 2,3,4,5-Tetrahydropyridine-2-carboxylate ⇌ L 2 Aminoadipate 6 semialdehyde in the cytosol. AAPSAS (EC 1.2.1.31, 1.4.1.18), no gene assigned.
- H2O + NAD+ + L 2 Aminoadipate 6 semialdehyde → 2 H+ + NADH + L 2 Aminoadipate in the cytosol. L-aminoadipate-semialdehyde dehydrogenase (NADH) (EC 1.2.1.31), encoded by WP_037101922.1.
- H2O + NAD+ + 5-Oxopentanoate → 2 H+ + NADH + Glutarate in the cytosol. Glutarate-semialdehyde:NAD+ oxidoreductase (EC 1.2.1.20), encoded by WP_007818490.1 or WP_037097010.1 or WP_037099703.1.
- ATP + CoA + Glutarate → ADP + Phosphate + Glutaryl-CoA in the cytosol. Glutaryl-CoA synthetase (EC 6.2.1.6), encoded by WP_037101734.1.
- FAD + H+ + Glutaryl-CoA → Crotonoyl-CoA + CO2 + FADH2 in the cytosol. Glutaryl-CoA dehydrogenase (citosol) (EC 1.3.99.7), encoded by WP_037097096.1.
- L-Lysine ⇌ D-Lysine in the cytosol. Lysine racemase (EC 5.1.1.9), no gene assigned.
- H+ + 2 Oxoadipate + Lipoamide → CO2 + S-Glutaryldihydrolipoamide in the cytosol. 2 Oxoadipatelipoamde 2 oxidoreductase decarboxylating and acceptor succinylating (EC 1.2.4.2), encoded by WP_037101727.1.
- CoA + S-Glutaryldihydrolipoamide → Dihydrolipoamide + Glutaryl-CoA in the cytosol. Glutaryl CoAdihydrolipoamide S succinyltransferase (EC 2.3.1.61), encoded by WP_037101731.1.

Genes: WP_037101922.1, WP_037099145.1, WP_037098224.1, WP_037101734.1, WP_037101731.1, WP_037097096.1, WP_037101924.1, WP_037101727.1, WP_007818490.1, WP_037097010.1, WP_037099703.1